Organism: Spirodela polyrhiza
Source: MapMan bin assignment (PLAZA 5.0)

Genes assigned to this bin (3):
- Spipo2G0065000
- Spipo13G0016200
- Spipo23G0026200

MapMan bin: Protein modification > glycosylation > N-linked glycosylation > paucimannosidic N-glycan formation > beta-N-acetylhexosaminidase (HEXO)
Identifier: 18.1.1.7.1
Parent bin: Protein modification > glycosylation > N-linked glycosylation > paucimannosidic N-glycan formation
